indole-3-acetate activation I

Organism: Cucumis sativus
Source: CucumberCyc enzyme list, placed on PMN pathways by enzyme name (computationally predicted pathway/genome database)

Identifier: PWY-1822
Synonyms: IAA biosynthesis from amide-conjugates; IAA biosynthesis from conjugates; IAA deconjugation; indole-3-acetic acid biosynthesis from conjugates; indole-3-acetic acid biosynthesis from amide-conjugates; IAA activation I
Pathway class: Metabolite Activation
Evidence in the reference record: experimental
References: PMID 7792599, 10072397

Summary (from the reference record of this pathway):
In addition to de novo synthesis, IAA could be released from its conjugates. In Arabidopsis, the naturally occurring IAA amide conjugates, IAA-leu and IAA-ala have been reported hydrolyzed to release free IAA.

Reactions in order:
1. indole-3-acetyl-L-leucine + H2O => (indol-3-yl)acetate + L-leucine (EC 3.5.1; RXN-2982)
   enzyme: indole-3-acetyl-L-leucine hydrolase, encoded by Cucsa.241470, Cucsa.241480, Cucsa.083640
2. indole-3-acetyl-L-alanine + H2O => (indol-3-yl)acetate + L-alanine (EC 3.5.1; RXN-2981)
   enzyme: indole-3-acetyl-L-alanine hydrolase, encoded by Cucsa.188160

Genes (4): Cucsa.241470, Cucsa.241480, Cucsa.083640, Cucsa.188160
